Organism: Croceicoccus marinus. Proteins placed by automatic annotation (unreviewed entries).

Sub-pathway: sn-glycerol 3-phosphate from glycerol
Step 1 of 1: glycerol kinase (EC 2.7.1.30). Genes: glpK (A9D14_08210, A0A1Z1FBQ5)
  glycerol + ATP = sn-glycerol 3-phosphate + ADP + H(+) [RHEA:21644]

Pathway: glycerol degradation via glycerol kinase pathway (polyol metabolism) in Croceicoccus marinus.
